# Base excision repair - Microbacterium aurum
KEGG pathway maur03410
Organism: Microbacterium aurum (Prokaryotes > Bacteria > Actinomycetota > Microbacterium)
Genes are placed on KEGG's reference pathway by orthology. The organism may not use every step.
Class: Genetic Information Processing > Replication and repair

Base excision repair (BER) is the predominant DNA damage repair pathway for the processing of small base lesions, derived from oxidation and alkylation damages. BER is normally defined as DNA repair initiated by lesion-specific DNA glycosylases and completed by either of the two sub-pathways: short-patch BER where only one nucleotide is replaced and long-patch BER where 2-13 nucleotides are replaced. Each sub-pathway of BER relies on the formation of protein complexes that assemble at the site of the DNA lesion and facilitate repair in a coordinated fashion. This process of complex formation appears to provide an increase in specificity and efficiency to the BER pathway, thereby facilitating the maintenance of genome integrity by preventing the accumulation of highly toxic repair intermediates.

Genes:
* BOH66_12535: uracil-DNA glycosylase [K03648; EC 3.2.2.27]
* BOH66_12065: adenine glycosylase [K03575; EC 3.2.2.31]
* BOH66_00955: 3-methyladenine DNA glycosylase [K03652; EC 3.2.2.21]
* BOH66_02465: hypothetical protein [K10563; EC 3.2.2.23, 4.2.99.18]
* BOH66_08715: DNA-formamidopyrimidine glycosylase [K10563; EC 3.2.2.23, 4.2.99.18]
* BOH66_13200: endonuclease VIII [K10563; EC 3.2.2.23, 4.2.99.18]
* BOH66_09145: DNA glycosylase [K05522; EC 3.2.2.-, 4.2.99.18]
* BOH66_14520: DNA glycosylase [K05522; EC 3.2.2.-, 4.2.99.18]
* BOH66_13510: DNA-3-methyladenine glycosylase [K13529; EC 3.2.2.21]
* BOH66_15480: 3-methyladenine DNA glycosylase [K01246; EC 3.2.2.20]
* BOH66_08425: hypothetical protein [K03649; EC 3.2.2.28]
* BOH66_13175: exodeoxyribonuclease III [K01142; EC 3.1.11.2]
* BOH66_01525: exodeoxyribonuclease III [K01142; EC 3.1.11.2]
* BOH66_10280: DNA polymerase I [K02335; EC 2.7.7.7]
* BOH66_08970: DNA ligase (NAD(+)) LigA [K01972; EC 6.5.1.2]
